Glycogen biosynthesis in Bifidobacterium felsineum

Class: Glycan biosynthesis. Proteins placed by automatic annotation (unreviewed entries).

Member: glucose-1-phosphate adenylyltransferase (EC 2.7.7.27). Genes: glgC (CSQ86_05520, A0A2M9HKJ9)
  alpha-D-glucose 1-phosphate + ATP + H(+) = ADP-alpha-D-glucose + diphosphate [RHEA:12120]
Other members. Genes: glgB (CSQ86_06275, A0A2M9HKY9)
